Biotin biosynthesis in Burkholderia thailandensis E264

Class: Cofactor biosynthesis. Proteins placed by automatic annotation (unreviewed entries).

Sub-pathway: 7,8-diaminononanoate from 8-amino-7-oxononanoate (SAM route)
Step 1 of 1: adenosylmethionine--8-amino-7-oxononanoate transaminase (EC 2.6.1.62). Genes: bioA (BTH_I0340, Q2T1Q1)
  (8S)-8-amino-7-oxononanoate + S-adenosyl-L-methionine = S-adenosyl-4-methylsulfanyl-2-oxobutanoate + (7R,8S)-7,8-diammoniononanoate [RHEA:16861]

Not placed at a step:
Member: malonyl-[acyl-carrier protein] O-methyltransferase (EC 2.1.1.197). Genes: bioC (BTH_I0424, Q2T1G7)
  malonyl-[ACP] + S-adenosyl-L-methionine = malonyl-[ACP] methyl ester + S-adenosyl-L-homocysteine [RHEA:17105]
